Protein lipoylation via endogenous pathway in Thermasporomyces composti

Class: Protein modification. Proteins placed by automatic annotation (unreviewed entries).

Sub-pathway: protein N(6)-(lipoyl)lysine from octanoyl-[acyl-carrier-protein]
Step 1 of 2: lipoyl(octanoyl) transferase (EC 2.3.1.181). Genes: lipB (DFJ64_0308, A0A3D9UZI0), lipB (DFJ64_3046, A0A3D9V741)
  octanoyl-[ACP] + L-lysyl-[protein] = N(6)-octanoyl-L-lysyl-[protein] + holo-[ACP] + H(+) [RHEA:17665]
Step 2 of 2: lipoyl synthase (EC 2.8.1.8). Genes: lipA (DFJ64_0310, A0A3D9V9W4)
  [[Fe-S] cluster scaffold protein carrying a second [4Fe-4S](2+) cluster] + N(6)-octanoyl-L-lysyl-[protein] + 2 oxidized [2Fe-2S]-[ferredoxin] + 2 S-adenosyl-L-methionine + 4 H(+) = [[Fe-S] cluster scaffold protein] + N(6)-[(R)-dihydrolipoyl]-L-lysyl-[protein] + 4 Fe(3+) + 2 hydrogen sulfide + 2 5'-deoxyadenosine + 2 L-methionine + 2 reduced [2Fe-2S]-[ferredoxin] [RHEA:16585]
